MapMan bin: Multi-process regulation > circadian clock system > evening element regulation > Evening Complex (EC) > component ELF3
Species: Glycine max
Database: MapMan bin assignment (PLAZA 5.0)
Identifier: 27.1.6.3.2
Parent bin: Multi-process regulation > circadian clock system > evening element regulation > Evening Complex (EC)

Genes assigned to this bin (6):
- LOC100788038 (protein EARLY FLOWERING 3)
- LOC102663657 (ELF3-like protein 2)
- ELF3B (protein EARLY FLOWERING 3b)
- ELF3A (protein EARLY FLOWERING 3a)
- LOC100820110 (ELF3-like protein 2)
- Glyma.17G215350
